Organism: Onychostoma macrolepis. Proteins placed by automatic annotation (unreviewed entries).

Sub-pathway: UDP-alpha-D-glucuronate from UDP-alpha-D-glucose
Step 1 of 1: UDP-glucose 6-dehydrogenase (EC 1.1.1.22). Genes: G5714_000873 (A0A7J6DHK7)
  UDP-alpha-D-glucose + 2 NAD(+) + H2O = UDP-alpha-D-glucuronate + 2 NADH + 3 H(+) [RHEA:23596]

Pathway: UDP-alpha-D-glucuronate biosynthesis (nucleotide-sugar biosynthesis) in Onychostoma macrolepis.
